One subsystem of Cryptococcus neoformans var. grubii H99 (sysyboom/iCNG99), a genome-scale metabolic model of Cryptococcus neoformans: 19 reactions and 30 genes.

- NAD+ + D-Sorbitol ⇌ NADH + H+ + D-Fructose in the cytoplasm. D-Glucitol:NAD+ 2-oxidoreductase (EC 1.1.1.14, 1.1.1.15), encoded by CNAG_06977 or CNAG_05658 or CNAG_04677 or CNAG_00115 or CNAG_01949. homology;annotation
- D-Fructose + ATP → H+ + beta-D-Fructose 6-phosphate + ADP in the cytoplasm. ATP:D-fructose 6-phosphotransferase (EC 2.7.1.1, 2.7.1.4), encoded by CNAG_05480 or CNAG_03769. homology;annotation
- D-Mannose 6-phosphate ⇌ beta-D-Fructose 6-phosphate in the cytoplasm. D-mannose-6-phosphate aldose-ketose-isomerase (EC 5.3.1.8), encoded by CNAG_04744 or CNAG_04312. homology;annotation
- beta-D-Fructose 6-phosphate + ATP → H+ + beta-D-Fructose 1,6-bisphosphate + ADP in the cytoplasm. ATP:D-fructose-6-phosphate 1-phosphotransferase (EC 2.7.1.11), encoded by CNAG_04676. homology;annotation
- beta-D-Fructose 1,6-bisphosphate ⇌ Glycerone phosphate + D-Glyceraldehyde 3-phosphate in the cytoplasm. beta-D-fructose-1,6-bisphosphate D-glyceraldehyde-3-phosphate-lyase (glycerone-phosphate-forming) (EC 4.1.2.13), encoded by CNAG_06770 or CNAG_01675. homology;annotation
- D-Fructose 1-phosphate ⇌ Glycerone phosphate + D-Glyceraldehyde in the cytoplasm. D-fructose 1-phosphate D-glyceraldehyde-3-phosphate-lyase (EC 4.1.2.13), encoded by CNAG_06770 or CNAG_01675. homology;annotation
- D-Glyceraldehyde 3-phosphate ⇌ Glycerone phosphate in the cytoplasm. D-glyceraldehyde-3-phosphate aldose-ketose-isomerase (EC 5.3.1.1), encoded by CNAG_02035. homology;annotation
- H2O + beta-D-Fructose 1,6-bisphosphate → Orthophosphate + beta-D-Fructose 6-phosphate in the cytoplasm. beta-D-Fructose 1,6-bisphosphate 1-phosphohydrolase (EC 3.1.3.11), encoded by CNAG_00057. homology;annotation
- beta-D-Fructose 6-phosphate + ATP → H+ + beta-D-Fructose 2,6-bisphosphate + ADP in the cytoplasm. ATP:D-fructose-6-phosphate 2-phosphotransferase (EC 2.7.1.105), encoded by CNAG_04221.
- H2O + beta-D-Fructose 2,6-bisphosphate → Orthophosphate + beta-D-Fructose 6-phosphate in the cytoplasm. D-Fructose-2,6-bisphosphate 2-phosphohydrolase (EC 3.1.3.46), encoded by CNAG_04221.
- NADP+ + Mannitol ⇌ NADPH + H+ + D-Fructose in the cytoplasm. Mannitol + NADP+ <=> D-Fructose + NADPH + H+ (EC 1.1.1.138), encoded by CNAG_02925 or CNAG_01947 or CNAG_05657 or CNAG_02553 or CNAG_02000.
- D-Mannose + ATP → H+ + D-Mannose 6-phosphate + ADP in the cytoplasm. ATP:D-mannose 6-phosphotransferase (EC 2.7.1.1, 2.7.1.7), encoded by CNAG_05480 or CNAG_03769. homology;annotation
- D-Mannose 6-phosphate ⇌ D-Mannose 1-phosphate in the cytoplasm. D-mannose 6-phosphate 1,6-phosphomutase (EC 5.4.2.8), encoded by CNAG_05351. homology;annotation
- GTP + D-Mannose 1-phosphate → GDP-mannose + Diphosphate in the cytoplasm. GTP:alpha-D-mannose-1-phosphate guanylyltransferase (EC 2.7.7.13), encoded by CNAG_03320 or CNAG_01813. homology;annotation;merlin
- D-Mannose 6-phosphate ⇌ beta-D-Fructose 6-phosphate in the nucleus. D-mannose-6-phosphate aldose-ketose-isomerase (EC 5.3.1.8), encoded by CNAG_04744 or CNAG_04312. homology;annotation
- L-Fuconate → H2O + 2-Dehydro-3-deoxy-L-fuconate in the cytoplasm. L-fuconate hydro-lyase (EC 4.2.1.68), encoded by CNAG_03599. homology;annotation
- NADP+ + Mannitol ⇌ NADPH + H+ + D-Fructose in the mitochondria. Mannitol + NADP+ <=> D-Fructose + NADPH + H+ (EC 1.1.1.138), encoded by CNAG_02925 or CNAG_01947 or CNAG_05657 or CNAG_02553 or CNAG_02000.
- NADP+ + D-Sorbitol ⇌ NADPH + H+ + alpha-D-Glucose in the cytoplasm. D-Glucitol:NADP+ 1-oxidoreductase (EC 1.1.1.21), encoded by CNAG_01257 or CNAG_02478 or CNAG_01896 or CNAG_03983.
- D-Allose 6-phosphate ⇌ D-Allulose 6-phosphate in the cytoplasm. D-allose-6-phosphate aldose-ketose-isomerase (EC 5.3.1.6), encoded by CNAG_00827 or CNAG_01395. homology;annotation;merlin

Genes: CNAG_06977, CNAG_05658, CNAG_04677, CNAG_00115, CNAG_01949, CNAG_06770, CNAG_01675, CNAG_05480, CNAG_03769, CNAG_05351, CNAG_04744, CNAG_04312, CNAG_04676, CNAG_04221, CNAG_03599, CNAG_03320, CNAG_01813, CNAG_02925, CNAG_01947, CNAG_05657, CNAG_02553, CNAG_02000, CNAG_02035, CNAG_01257, CNAG_02478, CNAG_01896, CNAG_03983, CNAG_00827, CNAG_01395, CNAG_00057

Subsystem: Fructose and mannose metabolism